# Photosynthesis > photophosphorylation > photosystem II > assembly > psbJ/psbN-translation activator (LPE1)

Organism: Cardamine hirsuta
Source: MapMan bin assignment (PLAZA 5.0)

Genes assigned to this bin (1):
- CARHR198970

Identifier: 1.1.1.3.20
Parent bin: Photosynthesis > photophosphorylation > photosystem II > assembly
